Glycine and Serine Metabolism in Marinobacter santoriniensis NKSG1
Subsystem of EMBL GEMs Marinobacter santoriniensis NKSG1, a genome-scale metabolic model of Marinobacter santoriniensis NKSG1. It holds 7 reactions and 7 genes.
The model file names no subsystems; reactions are grouped by the subsystem or pathway that their identifiers have in BiGG, VMH, KEGG or MetaCyc, so a group may be only a fragment of its pathway.

1. D-serine dehydrogenase (DSERDHr)
   NADP+ + D-Serine <-> 2-Aminomalonate semialdehyde + H+ + NADPH  (cytosol)
   Genes: WP_008939176.1

2. L-serine dehydrogenase (LSERDHr), EC 1.1.1.276
   NADP+ + L-Serine <-> 2-Aminomalonate semialdehyde + H+ + NADPH  (cytosol)
   Genes: WP_008939176.1

3. Phosphoglycerate dehydrogenase (PGCD), EC 1.1.1.95
   3-Phospho-D-glycerate + NAD+ -> 3-Phosphohydroxypyruvate + H+ + NADH  (cytosol)
   Genes: WP_008939047.1

4. Phosphoserine transaminase (PSERT), EC 2.6.1.52
   3-Phosphohydroxypyruvate + L-Glutamate -> 2-Oxoglutarate + O-Phospho-L-serine  (cytosol)
   Genes: WP_008938044.1

5. Phosphoserine phosphatase (L-serine) (PSP_L), EC 3.1.3.3
   H2O + O-Phospho-L-serine -> Phosphate + L-Serine  (cytosol)
   Genes: WP_008939015.1 or WP_008939818.1 or WP_008940755.1

6. Glycine hydroxymethyltransferase, reversible (GHMT2r), EC 2.1.2.1
   L-Serine + 5,6,7,8-Tetrahydrofolate <-> Glycine + H2O + 5,10-Methylenetetrahydrofolate  (cytosol)
   Genes: WP_008940781.1

7. L-threonine dehydrogenase (THRD), EC 1.1.1.103
   NAD+ + L-Threonine -> L-2-Amino-3-oxobutanoate + H+ + NADH  (cytosol)